Reactions with no subsystem in Laminaria digitata (part 9 of 26)
Subsystem of phaeogem Laminaria digitata MALE, a genome-scale metabolic model of Laminaria digitata. It holds 1494 reactions and 8604 genes.

reaction | equation | compartment | EC | gene rule | PMID
Amylomaltase (maltopentaose) | maltohexaose + D-glucopyranose <-> maltopentaose + maltose | cytosol | - | L_digitata_M_contig25752_1_1 | -
Maltodextrin glucosidase (maltopentaose) | maltopentaose + H2O -> maltotetraose + D-glucopyranose | cytosol | - | (L_digitata_M_contig129876_1_1) or (L_digitata_M_contig21214_2_1) or (L_digitata_M_contig9779_1_1) or (L_digitata_M_contig30549_1_1) or (L_digitata_M_contig47330_1_1) or (L_digitata_M_contig119425_1_1 and L_digitata_M_contig22289_1_2 and L_digitata_M_contig36802_1_1) | -
1,6-alpha-D-mannan mannanohydrolase | H2O + an unbranched α-(1,6)-D-mannan -> 2 a 1,6-α-D-mannosyloligosaccharide | cytosol | - | (L_digitata_M_contig1872_1_1) or (L_digitata_M_contig48096_1_1 and L_digitata_M_contig1872_1_1) | -
chitosan N-acetylglucosaminohydrolase | chitosan + H2O -> a chitosan fragment | cytosol | - | L_digitata_M_contig5470_1_1 | -
alpha-D-glucosiduronate glucuronohydrolase | H2O + an α-D-glucuronoside -> D-glucopyranuronate + an alcohol | cytosol | - | (L_digitata_M_contig17740_3_1) or (L_digitata_M_contig129322_1_1) | -
Rex | oligosaccharide with β-D-xylopyranosyl-(1->4)-β-D-xylopyranosyl-(1->4)-β-D-xylopyranose at the reducing end + H2O -> β-D-xylopyranose + oligosaccharide with β-D-xylopyranosyl-(1->4)-α-D-xylopyranose at the reducing end | cytosol | - | L_digitata_M_contig126678_1_1 | -
3.2.1.23-RXN | a β-D-galactoside + H2O -> a non galactosylated galactose acceptor + Galactose | cytosol | - | (L_digitata_M_contig58426_1_1) or (L_digitata_M_contig51702_2_1) or (L_digitata_M_contig1780_1_5) or (L_digitata_M_contig33528_3_1 and L_digitata_M_contig79830_1_1 and L_digitata_M_contig73067_1_1) or (L_digitata_M_contig125531_1_1) or (L_digitata_M_contig13904_1_1 and L_digitata_M_contig13813_1_1 and L_digitata_M_contig79495_1_1) or (L_digitata_M_contig4155_2_1) or (L_digitata_M_contig80293_1_1) or (L_digitata_M_contig17822_1_1 and L_digitata_M_contig17822_3_1) or (L_digitata_M_contig58426_1_1 and L_digitata_M_contig103049_1_1) or (L_digitata_M_contig51894_1_1) or (L_digitata_M_contig4155_2_1 and L_digitata_M_contig103049_1_1 and L_digitata_M_contig125531_1_1 and L_digitata_M_contig100830_1_1 and L_digitata_M_contig33528_2_1 and L_digitata_M_contig33528_3_1 and L_digitata_M_contig51894_1_1 and L_digitata_M_contig58426_1_1 and L_digitata_M_contig83720_1_1 and L_digitata_M_contig73067_1_1 and L_digitata_M_contig79830_1_1) or (L_digitata_M_contig13904_1_1 and L_digitata_M_contig51702_1_1 and L_digitata_M_contig13813_1_1 and L_digitata_M_contig1780_1_5 and L_digitata_M_contig51702_2_1 and L_digitata_M_contig79495_1_1) or (L_digitata_M_contig6721_1_2) or (L_digitata_M_contig33528_3_1) or (L_digitata_M_contig13904_1_1 and L_digitata_M_contig13813_1_1) or (L_digitata_M_contig70106_1_1) or (L_digitata_M_contig79830_1_1 and L_digitata_M_contig73067_1_1) or (L_digitata_M_contig83720_1_1) or (L_digitata_M_contig73067_1_1) or (L_digitata_M_contig19006_5_1) or (L_digitata_M_contig64370_1_1) or (L_digitata_M_contig130927_1_1) or (L_digitata_M_contig153941_1_1) or (L_digitata_M_contig127379_2_1) | -
D-Galactose:NADP+ 1-oxidoreductase | Galactose + NADP+ <-> D-galactono-1,5-lactone + NADPH + H+ | cytosol | - | L_digitata_M_contig91519_1_1 | -
D-Galactose:oxygen 6-oxidoreductase | Galactose + dioxygen -> D-galacto-hexodialdose + hydrogen peroxide | cytosol | - | (L_digitata_M_contig832_1_1 and L_digitata_M_contig3209_1_1 and L_digitata_M_contig150857_1_1 and L_digitata_M_contig25221_3_1 and L_digitata_M_contig54098_1_1 and L_digitata_M_contig79930_1_1 and L_digitata_M_contig9350_1_1 and L_digitata_M_contig69073_1_1 and L_digitata_M_contig149168_1_1 and L_digitata_M_contig89152_1_1 and L_digitata_M_contig121717_1_1 and L_digitata_M_contig19762_1_1 and L_digitata_M_contig370_1_1 and L_digitata_M_contig78073_1_2) or (L_digitata_M_contig116318_1_1 and L_digitata_M_contig120677_1_1 and L_digitata_M_contig30523_1_1 and L_digitata_M_contig5551_2_1 and L_digitata_M_contig12497_2_1 and L_digitata_M_contig102256_1_1 and L_digitata_M_contig23665_1_1 and L_digitata_M_contig116328_1_1 and L_digitata_M_contig41320_1_1 and L_digitata_M_contig116542_1_1 and L_digitata_M_contig127487_1_1 and L_digitata_M_contig24658_1_1) or (L_digitata_M_contig11096_1_1 and L_digitata_M_contig11513_1_2 and L_digitata_M_contig15786_1_1) or (L_digitata_M_contig55152_1_1 and L_digitata_M_contig85909_1_1) or (L_digitata_M_contig21615_1_1) or (L_digitata_M_contig49070_1_1 and L_digitata_M_contig13055_1_1 and L_digitata_M_contig14462_1_1) or (L_digitata_M_contig58511_1_1 and L_digitata_M_contig298_1_1 and L_digitata_M_contig9097_1_1 and L_digitata_M_contig23238_1_1) or (L_digitata_M_contig370_1_1 and L_digitata_M_contig832_1_1) or (L_digitata_M_contig64399_1_1 and L_digitata_M_contig100749_1_1) or (L_digitata_M_contig72866_1_1 and L_digitata_M_contig136000_1_1 and L_digitata_M_contig73376_1_1) or (L_digitata_M_contig12983_1_1 and L_digitata_M_contig1812_1_1) or (L_digitata_M_contig112076_1_1) or (L_digitata_M_contig370_1_1) or (L_digitata_M_contig43644_1_1 and L_digitata_M_contig25161_1_1 and L_digitata_M_contig25221_2_1 and L_digitata_M_contig23107_1_1) or (L_digitata_M_contig3209_1_1 and L_digitata_M_contig79930_1_1 and L_digitata_M_contig89152_1_1 and L_digitata_M_contig78073_1_2) or (L_digitata_M_contig25221_3_1 and L_digitata_M_contig54098_1_1 and L_digitata_M_contig69073_1_1 and L_digitata_M_contig149168_1_1 and L_digitata_M_contig121717_1_1 and L_digitata_M_contig19762_1_1) or (L_digitata_M_contig55152_1_1 and L_digitata_M_contig23107_1_1 and L_digitata_M_contig85909_1_1 and L_digitata_M_contig10383_1_1 and L_digitata_M_contig25221_2_1 and L_digitata_M_contig25161_1_1 and L_digitata_M_contig43644_1_1) or (L_digitata_M_contig4493_2_1) or (L_digitata_M_contig4493_3_1) or (L_digitata_M_contig150857_1_1) or (L_digitata_M_contig79930_1_1 and L_digitata_M_contig89152_1_1 and L_digitata_M_contig78073_1_2) or (L_digitata_M_contig11266_1_2) or (L_digitata_M_contig4540_1_1) or (L_digitata_M_contig9350_1_1) or (L_digitata_M_contig40062_1_1) or (L_digitata_M_contig63657_2_1) | -
RXN-14409 | aldehydo-D-galactose <-> Galactose | cytosol | - | - | -
beta-D-mannosidase | a β-D-mannoside + H2O -> β-D-mannopyranose + a non glycosylated sugar acceptor | cytosol | - | (L_digitata_M_contig2220_3_1 and L_digitata_M_contig2220_6_1) or (L_digitata_M_contig31290_1_1) or (L_digitata_M_contig2220_3_1) or (L_digitata_M_contig31290_1_1 and L_digitata_M_contig71688_1_1 and L_digitata_M_contig83547_1_1 and L_digitata_M_contig142869_1_1 and L_digitata_M_contig30998_1_1 and L_digitata_M_contig68183_1_1) or (L_digitata_M_contig2220_6_1) | -
3.2.1.35-RXN | hyaluronan + H2O -> hyaluronate | cytosol | - | (L_digitata_M_contig5034_2_1) or (L_digitata_M_contig25757_2_1) | -
alpha-L-rhamnosidase | an α L-rhamnoside + H2O -> β-L-rhamnopyranose + a non rhamnosylated rhamnosyl acceptor | cytosol | - | L_digitata_M_contig141127_1_1 | -
alpha-galactosidase | a globotriosylceramide + H2O -> a lactosylceramide + Galactose | cytosol | - | (L_digitata_M_contig8290_1_1 and L_digitata_M_contig25109_2_1 and L_digitata_M_contig25109_1_1) or (L_digitata_M_contig25109_1_1) or (L_digitata_M_contig8290_1_1) or (L_digitata_M_contig25109_2_1 and L_digitata_M_contig25109_1_1) or (L_digitata_M_contig25109_2_1) or (L_digitata_M_contig128480_1_1) or (L_digitata_M_contig116470_1_1) | -
3.2.1.52-RXN | an N-acetyl-β-D-hexosaminide + H2O -> an N-acetyl-β-D-hexosamine + an alcohol | cytosol | - | (L_digitata_M_contig27588_1_2) or (L_digitata_M_contig596_1_4) or (L_digitata_M_contig59802_1_1) or (L_digitata_M_contig17164_3_1) or (L_digitata_M_contig17426_3_1) | -
1,3-(1,3,1,4)-beta-D-glucan 3(4)-glucanohydrolase | a β-D-glucan with a C3-substituted glucose + H2O -> 2 a β-D glucan | cytosol | - | (L_digitata_M_contig57_4_1) or (L_digitata_M_contig20152_2_1) or (L_digitata_M_contig67541_1_1 and L_digitata_M_contig27394_1_1) or (L_digitata_M_contig324_1_4) or (L_digitata_M_contig27743_1_1) or (L_digitata_M_contig20152_1_1 and L_digitata_M_contig25698_2_1 and L_digitata_M_contig2317_1_2) or (L_digitata_M_contig13289_1_1 and L_digitata_M_contig116318_1_1 and L_digitata_M_contig4559_1_1 and L_digitata_M_contig77169_1_1 and L_digitata_M_contig63185_2_1 and L_digitata_M_contig57_4_1 and L_digitata_M_contig7509_1_1 and L_digitata_M_contig102256_1_1 and L_digitata_M_contig71770_1_1 and L_digitata_M_contig116328_1_1 and L_digitata_M_contig3541_1_1 and L_digitata_M_contig20936_1_1 and L_digitata_M_contig125059_1_1 and L_digitata_M_contig83060_1_1 and L_digitata_M_contig11431_1_1 and L_digitata_M_contig2317_1_2 and L_digitata_M_contig1187_1_1 and L_digitata_M_contig120677_1_1 and L_digitata_M_contig10877_2_1 and L_digitata_M_contig41320_1_1 and L_digitata_M_contig324_1_4 and L_digitata_M_contig25698_2_1 and L_digitata_M_contig12466_1_1 and L_digitata_M_contig134009_1_1 and L_digitata_M_contig41320_2_1 and L_digitata_M_contig321_1_1 and L_digitata_M_contig21299_1_1 and L_digitata_M_contig127487_1_1 and L_digitata_M_contig6466_1_1 and L_digitata_M_contig33534_1_1 and L_digitata_M_contig12217_1_1 and L_digitata_M_contig20152_1_1 and L_digitata_M_contig5551_2_1 and L_digitata_M_contig12497_2_1 and L_digitata_M_contig47502_1_1 and L_digitata_M_contig47478_1_1 and L_digitata_M_contig20152_2_1 and L_digitata_M_contig24658_1_1 and L_digitata_M_contig27394_1_1 and L_digitata_M_contig12497_1_1 and L_digitata_M_contig106064_1_1 and L_digitata_M_contig67541_1_1 and L_digitata_M_contig30523_1_1 and L_digitata_M_contig31550_1_1 and L_digitata_M_contig23665_1_1 and L_digitata_M_contig29212_2_1 and L_digitata_M_contig10877_1_1 and L_digitata_M_contig116542_1_1 and L_digitata_M_contig57366_1_1) or (L_digitata_M_contig116318_1_1 and L_digitata_M_contig120677_1_1 and L_digitata_M_contig30523_1_1 and L_digitata_M_contig5551_2_1 and L_digitata_M_contig12497_2_1 and L_digitata_M_contig102256_1_1 and L_digitata_M_contig23665_1_1 and L_digitata_M_contig116328_1_1 and L_digitata_M_contig41320_1_1 and L_digitata_M_contig116542_1_1 and L_digitata_M_contig127487_1_1 and L_digitata_M_contig24658_1_1) or (L_digitata_M_contig7509_1_1) or (L_digitata_M_contig74481_1_1 and L_digitata_M_contig27743_1_1) or (L_digitata_M_contig11431_1_1 and L_digitata_M_contig6466_1_1 and L_digitata_M_contig13289_1_1 and L_digitata_M_contig12497_1_1 and L_digitata_M_contig77169_1_1 and L_digitata_M_contig1187_1_1 and L_digitata_M_contig63185_2_1 and L_digitata_M_contig31550_1_1 and L_digitata_M_contig3541_1_1 and L_digitata_M_contig41320_2_1 and L_digitata_M_contig47502_1_1 and L_digitata_M_contig20936_1_1 and L_digitata_M_contig321_1_1 and L_digitata_M_contig47478_1_1) or (L_digitata_M_contig29212_2_1 and L_digitata_M_contig12466_1_1 and L_digitata_M_contig12217_1_1) or (L_digitata_M_contig55996_1_1 and L_digitata_M_contig26949_1_1 and L_digitata_M_contig11820_1_1 and L_digitata_M_contig74481_1_1 and L_digitata_M_contig46212_1_1 and L_digitata_M_contig27743_1_1) or (L_digitata_M_contig20152_1_1 and L_digitata_M_contig25698_2_1) or (L_digitata_M_contig57366_1_1 and L_digitata_M_contig324_1_4) or (L_digitata_M_contig74481_1_1) or (L_digitata_M_contig2317_1_2 and L_digitata_M_contig27394_1_1 and L_digitata_M_contig20152_1_1 and L_digitata_M_contig67541_1_1 and L_digitata_M_contig7509_1_1 and L_digitata_M_contig25698_2_1 and L_digitata_M_contig10877_1_1 and L_digitata_M_contig21299_1_1 and L_digitata_M_contig20152_2_1) or (L_digitata_M_contig55996_1_1) or (L_digitata_M_contig10877_1_1 and L_digitata_M_contig67541_1_1 and L_digitata_M_contig27394_1_1 and L_digitata_M_contig20152_2_1) or (L_digitata_M_contig116318_1_1 and L_digitata_M_contig120677_1_1 and L_digitata_M_contig30523_1_1 and L_digitata_M_contig5551_2_1 and L_digitata_M_contig12497_2_1 and L_digitata_M_contig102256_1_1 and L_digitata_M_contig23665_1_1 and L_digitata_M_contig116328_1_1 and L_digitata_M_contig41320_1_1 and L_digitata_M_contig116542_1_1 and L_digitata_M_contig127487_1_1) or (L_digitata_M_contig11431_1_1 and L_digitata_M_contig6466_1_1 and L_digitata_M_contig13289_1_1 and L_digitata_M_contig12497_1_1 and L_digitata_M_contig77169_1_1 and L_digitata_M_contig1187_1_1 and L_digitata_M_contig63185_2_1 and L_digitata_M_contig31550_1_1 and L_digitata_M_contig3541_1_1 and L_digitata_M_contig41320_2_1 and L_digitata_M_contig20936_1_1 and L_digitata_M_contig321_1_1 and L_digitata_M_contig47478_1_1) or (L_digitata_M_contig21253_1_1) or (L_digitata_M_contig19136_1_1) or (L_digitata_M_contig75510_1_1) or (L_digitata_M_contig75502_1_1) | -
RXN-12384 | a (1,4)-α-glucan containing a (1→6)-α-D-glucan branch + H2O -> 2 a (1→4)-α-D-glucan | cytosol | - | (L_digitata_M_contig82944_1_1) or (L_digitata_M_contig127258_1_1) or (L_digitata_M_contig134645_1_1) | -
2,6-beta-D-Fructan fructanohydrolase | H2O + a (1→4)-α-D-glucan -> a (1→4)-α-D-glucan | cytosol | - | (L_digitata_M_contig120137_1_1) or (L_digitata_M_contig128215_1_1) or (L_digitata_M_contig143858_1_1) or (L_digitata_M_contig147819_1_1) or (L_digitata_M_contig140436_1_1) | -
MALTODEXGLUCOSID-RXN | a (1→4)-α-D-glucan + H2O -> a (1→4)-α-D-glucan + D-glucopyranose | cytosol | - | (L_digitata_M_contig129876_1_1) or (L_digitata_M_contig21214_2_1) or (L_digitata_M_contig9779_1_1) or (L_digitata_M_contig30549_1_1) or (L_digitata_M_contig47330_1_1) or (L_digitata_M_contig119425_1_1 and L_digitata_M_contig22289_1_2 and L_digitata_M_contig36802_1_1) | -
RXN-1827 | a (1→4)-α-D-glucan + H2O -> a (1→4)-α-D-glucan + β-maltose | cytosol | - | (L_digitata_M_contig14227_2_1 and L_digitata_M_contig10422_1_1) or (L_digitata_M_contig13182_1_1 and L_digitata_M_contig33728_1_1 and L_digitata_M_contig41892_1_1) or (L_digitata_M_contig13182_1_1 and L_digitata_M_contig33728_1_1) or (L_digitata_M_contig14227_2_1) or (L_digitata_M_contig33728_1_1) or (L_digitata_M_contig10422_1_1) or (L_digitata_M_contig41892_1_1) | -
(1->4)-alpha-D-glucan:(1->4)-alpha-D-glucan 6-alpha-D-[(1->4)-alpha-D-glucano]-transferase | a (1→4)-α-D-glucan -> starch | cytosol | - | L_digitata_M_contig75367_1_1 and L_digitata_M_contig52812_1_1 and L_digitata_M_contig22560_1_1 | -
1,4-alpha-D-glucan glucanohydrolase | starch + H2O -> maltose + glucose | cytosol | - | (L_digitata_M_contig120137_1_1) or (L_digitata_M_contig128215_1_1) or (L_digitata_M_contig143858_1_1) or (L_digitata_M_contig147819_1_1) or (L_digitata_M_contig140436_1_1) | -
1,4-alpha-D-glucan glucanohydrolase | starch + H2O -> a large-branched glucan | cytosol | - | (L_digitata_M_contig120137_1_1) or (L_digitata_M_contig128215_1_1) or (L_digitata_M_contig143858_1_1) or (L_digitata_M_contig147819_1_1) or (L_digitata_M_contig140436_1_1) | -
R-enzyme | a large-branched glucan + H2O -> a long-linear α-D-glucan | cytosol | - | (L_digitata_M_contig149147_1_1) or (L_digitata_M_contig89789_1_1) or (L_digitata_M_contig140436_1_1) or (L_digitata_M_contig112925_1_1) | -
RXN0-5181 | a (1→4)-α-D-glucan + H2O -> a (1→4)-α-D-glucan + maltohexaose | cytosol | - | (L_digitata_M_contig120137_1_1) or (L_digitata_M_contig128215_1_1) or (L_digitata_M_contig143858_1_1) or (L_digitata_M_contig147819_1_1) or (L_digitata_M_contig140436_1_1) | -
Maltodextrin glucosidase (maltohexaose) | maltohexaose + H2O -> maltopentaose + D-glucopyranose | cytosol | - | (L_digitata_M_contig129876_1_1) or (L_digitata_M_contig21214_2_1) or (L_digitata_M_contig9779_1_1) or (L_digitata_M_contig30549_1_1) or (L_digitata_M_contig47330_1_1) or (L_digitata_M_contig119425_1_1 and L_digitata_M_contig22289_1_2 and L_digitata_M_contig36802_1_1) | -
N,N'-diacetylchitobiosyl beta-N-acetylglucosaminidase | a glycopeptide-D-mannosyl-N4-(N-acetyl-D-glucosaminyl)2-asparagine + H2O -> N-acetyl-D-glucosamine-asparagine + a glycopeptide-D-mannosyl-N4-N-acetyl-D-glucosamine | cytosol | - | (L_digitata_M_contig17164_3_1) or (L_digitata_M_contig17426_3_1) or (L_digitata_M_contig17426_3_1 and L_digitata_M_contig17164_3_1) | -
D-galactosyl-3-(N-acetyl-alpha-D-galactosaminyl)-L-serine mucinaminohydrolase | core 1 + H2O -> β-D-galactosyl-(1→3)-N-acetyl-D-galactosamine + a [protein]-(L-serine/L-threonine) | cytosol | - | L_digitata_M_contig124464_1_1 | -
2.7.11.13-RXN | ATP + a [protein]-(L-serine/L-threonine) -> ADP + a [protein] (L-serine/L-threonine) phosphate + H+ | cytosol | - | (L_digitata_M_contig6695_1_1) or (L_digitata_M_contig7040_3_1 and L_digitata_M_contig6204_6_1) or (L_digitata_M_contig20309_1_1 and L_digitata_M_contig9387_1_2) or (L_digitata_M_contig6726_2_1) or (L_digitata_M_contig31257_1_1 and L_digitata_M_contig52401_1_1) or (L_digitata_M_contig16174_3_1) or (L_digitata_M_contig16940_1_1 and L_digitata_M_contig48884_1_1 and L_digitata_M_contig2771_1_1) or (L_digitata_M_contig61331_2_1 and L_digitata_M_contig2105_1_1) or (L_digitata_M_contig125276_1_1) or (L_digitata_M_contig29165_1_1) or (L_digitata_M_contig42848_1_1) or (L_digitata_M_contig22648_1_2) or (L_digitata_M_contig22642_1_1) or (L_digitata_M_contig17987_1_1) or (L_digitata_M_contig4419_3_1) or (L_digitata_M_contig48522_1_1 and L_digitata_M_contig28083_1_1 and L_digitata_M_contig9468_1_2 and L_digitata_M_contig31662_1_1 and L_digitata_M_contig47352_1_1 and L_digitata_M_contig14904_1_1 and L_digitata_M_contig30886_2_1 and L_digitata_M_contig24206_4_1) | -
3-hydroxy 3-methylglutaryl coenzymeA reductase phosphatase | a [protein] (L-serine/L-threonine) phosphate + H2O -> a [protein]-(L-serine/L-threonine) + phosphate | cytosol | - | (L_digitata_M_contig29799_1_1) or (L_digitata_M_contig8770_1_1) or (L_digitata_M_contig3488_1_1) or (L_digitata_M_contig23082_1_1) or (L_digitata_M_contig28126_1_1) or (L_digitata_M_contig57675_1_1) or (L_digitata_M_contig41462_2_1 and L_digitata_M_contig49604_1_1 and L_digitata_M_contig47319_1_1) or (L_digitata_M_contig666_2_1) or (L_digitata_M_contig51048_1_1) or (L_digitata_M_contig14422_3_1) or (L_digitata_M_contig115472_1_1) or (L_digitata_M_contig26725_1_1) or (L_digitata_M_contig19167_1_1) or (L_digitata_M_contig77643_1_1) or (L_digitata_M_contig23540_1_1) or (L_digitata_M_contig2501_2_1) or (L_digitata_M_contig8164_4_2) or (L_digitata_M_contig1545_1_1) or (L_digitata_M_contig36096_2_1) or (L_digitata_M_contig103422_1_1) or (L_digitata_M_contig73287_1_1 and L_digitata_M_contig56716_1_1) or (L_digitata_M_contig4642_2_1) or (L_digitata_M_contig5137_1_1) or (L_digitata_M_contig13912_1_1) or (L_digitata_M_contig8356_2_1) or (L_digitata_M_contig79185_1_1) or (L_digitata_M_contig3840_1_1) or (L_digitata_M_contig17331_1_1) or (L_digitata_M_contig1121_4_2) or (L_digitata_M_contig17564_1_1) or (L_digitata_M_contig788_7_1) or (L_digitata_M_contig37481_1_1) or (L_digitata_M_contig15202_1_1 and L_digitata_M_contig33197_1_1) or (L_digitata_M_contig26243_1_1) or (L_digitata_M_contig79371_1_1 and L_digitata_M_contig24017_2_1) or (L_digitata_M_contig5103_1_1 and L_digitata_M_contig19193_1_1) or (L_digitata_M_contig80640_1_3) or (L_digitata_M_contig2402_7_1) or (L_digitata_M_contig1556_1_1) or (L_digitata_M_contig2543_1_1) or (L_digitata_M_contig38647_1_1 and L_digitata_M_contig102819_1_1) or (L_digitata_M_contig31226_2_1) or (L_digitata_M_contig51103_1_1) or (L_digitata_M_contig12683_1_1) or (L_digitata_M_contig2975_2_1) or (L_digitata_M_contig5861_1_1) or (L_digitata_M_contig30175_1_1) or (L_digitata_M_contig16926_1_1) or (L_digitata_M_contig48958_1_1) or (L_digitata_M_contig7604_1_1) or (L_digitata_M_contig11855_1_1) or (L_digitata_M_contig14576_1_1) or (L_digitata_M_contig29007_1_1) or (L_digitata_M_contig5110_1_1) or (L_digitata_M_contig45680_1_1) or (L_digitata_M_contig61716_2_1) or (L_digitata_M_contig94971_1_1) or (L_digitata_M_contig47743_2_1 and L_digitata_M_contig21701_1_1) or (L_digitata_M_contig22860_1_1) or (L_digitata_M_contig16926_2_1 and L_digitata_M_contig29096_1_1 and L_digitata_M_contig21924_2_1 and L_digitata_M_contig32309_1_1) or (L_digitata_M_contig913_1_1) or (L_digitata_M_contig8538_1_2) or (L_digitata_M_contig11939_1_2) or (L_digitata_M_contig5672_2_2) or (L_digitata_M_contig89875_1_1 and L_digitata_M_contig57675_1_1) or (L_digitata_M_contig46117_1_1) or (L_digitata_M_contig151873_1_1 and L_digitata_M_contig29799_1_1) or (L_digitata_M_contig13700_2_1 and L_digitata_M_contig1911_1_1 and L_digitata_M_contig12231_4_1) or (L_digitata_M_contig8014_6_1 and L_digitata_M_contig78308_1_1 and L_digitata_M_contig25991_2_1) or (L_digitata_M_contig25068_2_1) or (L_digitata_M_contig15392_1_1) or (L_digitata_M_contig24017_2_1) or (L_digitata_M_contig23022_2_1) or (L_digitata_M_contig6885_1_1) or (L_digitata_M_contig2216_3_2) or (L_digitata_M_contig89159_1_1) or (L_digitata_M_contig2532_1_1) or (L_digitata_M_contig62_14_1) or (L_digitata_M_contig16254_3_1) or (L_digitata_M_contig6211_1_1) or (L_digitata_M_contig22333_1_1) or (L_digitata_M_contig24144_2_1) or (L_digitata_M_contig6484_4_1) or (L_digitata_M_contig18926_3_1) or (L_digitata_M_contig48408_1_1) or (L_digitata_M_contig25991_2_1) or (L_digitata_M_contig1146_2_1) or (L_digitata_M_contig5074_3_1) or (L_digitata_M_contig18661_2_1 and L_digitata_M_contig18661_1_1) or (L_digitata_M_contig14087_2_1) or (L_digitata_M_contig213_4_1) or (L_digitata_M_contig37372_1_1) or (L_digitata_M_contig151279_1_1) or (L_digitata_M_contig40417_1_1) or (L_digitata_M_contig4991_1_1) or (L_digitata_M_contig46353_3_1) or (L_digitata_M_contig49604_1_1 and L_digitata_M_contig47319_1_1 and L_digitata_M_contig6484_4_1 and L_digitata_M_contig41462_2_1 and L_digitata_M_contig6484_2_1 and L_digitata_M_contig28168_1_1) or (L_digitata_M_contig32309_1_1 and L_digitata_M_contig2113_1_1 and L_digitata_M_contig16926_2_1 and L_digitata_M_contig29096_1_1 and L_digitata_M_contig21924_2_1 and L_digitata_M_contig33485_1_1) or (L_digitata_M_contig23881_1_1 and L_digitata_M_contig60682_1_1 and L_digitata_M_contig11855_1_1 and L_digitata_M_contig93886_1_1) or (L_digitata_M_contig26504_1_1 and L_digitata_M_contig23022_2_1) or (L_digitata_M_contig65285_1_1) or (L_digitata_M_contig70778_1_1) or (L_digitata_M_contig24504_1_1 and L_digitata_M_contig40417_1_1) or (L_digitata_M_contig7604_1_1 and L_digitata_M_contig44549_1_1 and L_digitata_M_contig913_1_1 and L_digitata_M_contig4344_4_1) or (L_digitata_M_contig69653_2_1) or (L_digitata_M_contig89159_1_1 and L_digitata_M_contig64544_1_1) or (L_digitata_M_contig78007_1_1 and L_digitata_M_contig27543_1_1 and L_digitata_M_contig3840_1_1 and L_digitata_M_contig42009_1_1) or (L_digitata_M_contig46995_1_1) or (L_digitata_M_contig29788_2_1 and L_digitata_M_contig29788_1_1) or (L_digitata_M_contig36569_2_1) or (L_digitata_M_contig37429_1_1) or (L_digitata_M_contig96501_1_1 and L_digitata_M_contig104290_1_1 and L_digitata_M_contig124408_1_1 and L_digitata_M_contig51332_1_1) or (L_digitata_M_contig36592_1_1) or (L_digitata_M_contig8014_6_1) or (L_digitata_M_contig56324_1_1) or (L_digitata_M_contig20872_1_1) or (L_digitata_M_contig18784_1_1) or (L_digitata_M_contig21701_1_1) or (L_digitata_M_contig606_1_2) or (L_digitata_M_contig20239_2_1) or (L_digitata_M_contig3538_6_3) or (L_digitata_M_contig61667_1_1) or (L_digitata_M_contig21075_1_1) or (L_digitata_M_contig12363_1_1) or (L_digitata_M_contig108163_1_1) or (L_digitata_M_contig16254_4_1 and L_digitata_M_contig16254_3_1) or (L_digitata_M_contig929_1_1) or (L_digitata_M_contig43204_2_1) or (L_digitata_M_contig16926_2_1 and L_digitata_M_contig32309_1_1 and L_digitata_M_contig21924_2_1) or (L_digitata_M_contig12039_2_1) or (L_digitata_M_contig1761_1_1) or (L_digitata_M_contig47743_2_1) or (L_digitata_M_contig36851_1_1) or (L_digitata_M_contig617_6_2) or (L_digitata_M_contig4533_1_1) or (L_digitata_M_contig20428_1_1) or (L_digitata_M_contig8053_3_1) or (L_digitata_M_contig21189_1_1) or (L_digitata_M_contig44536_2_1) or (L_digitata_M_contig20370_1_1) or (L_digitata_M_contig104290_1_1) or (L_digitata_M_contig932_4_2) or (L_digitata_M_contig142373_1_1) or (L_digitata_M_contig18661_2_1) or (L_digitata_M_contig102819_1_1) or (L_digitata_M_contig45812_1_1 and L_digitata_M_contig67419_1_1) or (L_digitata_M_contig96291_2_1) or (L_digitata_M_contig137877_1_1) or (L_digitata_M_contig27543_1_1) or (L_digitata_M_contig529_1_1) or (L_digitata_M_contig93886_1_1) or (L_digitata_M_contig85251_2_1 and L_digitata_M_contig93977_1_1 and L_digitata_M_contig76530_1_1) or (L_digitata_M_contig142340_1_1) or (L_digitata_M_contig64544_1_1) or (L_digitata_M_contig65454_2_1) or (L_digitata_M_contig58198_1_1) or (L_digitata_M_contig44549_1_1 and L_digitata_M_contig4344_4_1) or (L_digitata_M_contig27842_1_1) or (L_digitata_M_contig10678_1_1) or (L_digitata_M_contig40655_1_1 and L_digitata_M_contig61667_1_1) or (L_digitata_M_contig151873_1_1) or (L_digitata_M_contig96501_1_1 and L_digitata_M_contig124408_1_1 and L_digitata_M_contig51332_1_1) or (L_digitata_M_contig27543_2_1 and L_digitata_M_contig40207_1_1 and L_digitata_M_contig10251_1_1) or (L_digitata_M_contig5452_2_1) or (L_digitata_M_contig79371_1_1) or (L_digitata_M_contig32309_1_1) or (L_digitata_M_contig402_1_3) or (L_digitata_M_contig21924_2_1) or (L_digitata_M_contig3224_2_1) or (L_digitata_M_contig514_1_1) or (L_digitata_M_contig2634_1_1) or (L_digitata_M_contig79185_1_1 and L_digitata_M_contig43580_1_1) or (L_digitata_M_contig83452_1_1) or (L_digitata_M_contig21343_1_1) or (L_digitata_M_contig21173_3_1) or (L_digitata_M_contig22778_1_2) or (L_digitata_M_contig2627_6_1) or (L_digitata_M_contig51103_1_1 and L_digitata_M_contig29976_1_1 and L_digitata_M_contig36759_2_1) or (L_digitata_M_contig17025_1_1) or (L_digitata_M_contig80640_1_3 and L_digitata_M_contig8420_4_1 and L_digitata_M_contig131231_1_1 and L_digitata_M_contig78674_1_1 and L_digitata_M_contig41887_1_1) or (L_digitata_M_contig19495_2_1) or (L_digitata_M_contig42158_1_2) or (L_digitata_M_contig4539_1_1) or (L_digitata_M_contig3031_2_1) or (L_digitata_M_contig617_4_2) or (L_digitata_M_contig2790_3_1) or (L_digitata_M_contig41462_2_1 and L_digitata_M_contig49604_1_1 and L_digitata_M_contig47319_1_1 and L_digitata_M_contig6484_4_1) or (L_digitata_M_contig15100_2_1) or (L_digitata_M_contig24349_1_1) or (L_digitata_M_contig67117_3_1) or (L_digitata_M_contig58948_1_1) or (L_digitata_M_contig36918_1_1) or (L_digitata_M_contig34187_1_1) or (L_digitata_M_contig35696_1_2) or (L_digitata_M_contig144644_1_1) or (L_digitata_M_contig5012_1_1) or (L_digitata_M_contig89108_1_1) or (L_digitata_M_contig82422_1_1) or (L_digitata_M_contig39700_1_1) or (L_digitata_M_contig95546_1_1) or (L_digitata_M_contig22461_1_1) or (L_digitata_M_contig94165_1_1) or (L_digitata_M_contig48981_1_1) or (L_digitata_M_contig143501_1_1) or (L_digitata_M_contig40207_2_1) or (L_digitata_M_contig53418_1_1) or (L_digitata_M_contig64237_2_1) or (L_digitata_M_contig23082_2_1) or (L_digitata_M_contig39198_1_1) or (L_digitata_M_contig5074_4_1) or (L_digitata_M_contig18441_1_1) or (L_digitata_M_contig22233_2_1) or (L_digitata_M_contig23212_3_1) or (L_digitata_M_contig59794_1_1) or (L_digitata_M_contig32976_1_1) or (L_digitata_M_contig103864_1_1) or (L_digitata_M_contig84492_1_1) or (L_digitata_M_contig140364_1_1) or (L_digitata_M_contig89302_1_1) or (L_digitata_M_contig27727_1_1) or (L_digitata_M_contig41770_1_1) or (L_digitata_M_contig41602_1_1) or (L_digitata_M_contig26144_1_1) or (L_digitata_M_contig21676_1_1) or (L_digitata_M_contig33247_1_1) or (L_digitata_M_contig30795_1_1) or (L_digitata_M_contig20181_3_1) or (L_digitata_M_contig11692_1_1) or (L_digitata_M_contig95170_1_1) or (L_digitata_M_contig22355_1_1) or (L_digitata_M_contig3856_1_1) or (L_digitata_M_contig144326_1_1) or (L_digitata_M_contig96846_1_1) or (L_digitata_M_contig40847_1_1) or (L_digitata_M_contig120449_1_1) or (L_digitata_M_contig150536_1_1) or (L_digitata_M_contig24606_2_1) or (L_digitata_M_contig31901_2_1) or (L_digitata_M_contig6211_2_1) or (L_digitata_M_contig37688_1_1) or (L_digitata_M_contig26348_1_2) | -
Pyr5N | a pyrimidine ribonucleotide + H2O -> D-ribose 5-phosphate + a pyrimidine base | cytosol | - | (L_digitata_M_contig146820_1_1) or (L_digitata_M_contig73311_1_1) or (L_digitata_M_contig97065_2_1) or (L_digitata_M_contig149237_2_1) or (L_digitata_M_contig148913_1_1) or (L_digitata_M_contig58181_1_1) | -
DNA(hypoxanthine) glycohydrolase | a hypoxanthine in DNA + H2O -> an apurinic site within DNA + hypoxanthine | cytosol | - | L_digitata_M_contig154546_1_1 and L_digitata_M_contig146177_1_1 | -
3-methyladenine DNA glycosylase II | an alkylated DNA + H2O -> a DNA containing an apurinic/apyrimidinic site + an alkylated nucleobase | cytosol | - | (L_digitata_M_contig29510_4_1 and L_digitata_M_contig43663_3_1) or (L_digitata_M_contig118868_1_1) | -
2,6-diamino-4-hydroxy-5(N-methyl)formamidopyrimidine-DNA glycosylase | a ring-opened 7-methylguanine in DNA + H2O -> 2,6-diamino-4-hydroxy-5-(N-methyl)formamidopyrimidine + a 5'-phospho-[DNA] + a [DNA]-nucleotide-3'-phosphate + 4-oxo-2-pentenal + 2 H+ | cytosol | - | (L_digitata_M_contig4180_7_1) or (L_digitata_M_contig112_11_4) or (L_digitata_M_contig16154_1_1) or (L_digitata_M_contig13430_1_1) or (L_digitata_M_contig5944_2_1) or (L_digitata_M_contig71751_1_1 and L_digitata_M_contig45312_2_1 and L_digitata_M_contig16154_1_1) or (L_digitata_M_contig5944_2_1 and L_digitata_M_contig4180_7_1) or (L_digitata_M_contig145765_1_1 and L_digitata_M_contig68402_2_1 and L_digitata_M_contig121054_1_1) or (L_digitata_M_contig115706_1_1 and L_digitata_M_contig128987_1_1) or (L_digitata_M_contig68402_2_1) or (L_digitata_M_contig121054_1_1) or (L_digitata_M_contig9367_1_1 and L_digitata_M_contig13430_1_1) or (L_digitata_M_contig149258_2_1) | -
cis-stilbene-oxide hydrolase | cis-stilbene oxide + H2O -> (1R,2R)-1,2-diphenylethane-1,2-diol | cytosol | - | (L_digitata_M_contig33880_1_1 and L_digitata_M_contig4143_1_1 and L_digitata_M_contig9948_2_1) or (L_digitata_M_contig33880_1_1) or (L_digitata_M_contig4143_1_1) or (L_digitata_M_contig112236_1_1) or (L_digitata_M_contig137031_1_1) | -
3.4.11.1-RXN | a peptide with an N-terminal Xaa-L-proline + H2O -> a proteinogenic amino acid + a peptide with an N-terminal L-proline + H+ | cytosol | - | (L_digitata_M_contig6587_1_1) or (L_digitata_M_contig7212_1_1) or (L_digitata_M_contig9765_1_1) or (L_digitata_M_contig25592_2_1) or (L_digitata_M_contig120955_1_1) or (L_digitata_M_contig4507_1_1) or (L_digitata_M_contig22469_2_1) or (L_digitata_M_contig20808_5_1) or (L_digitata_M_contig11218_1_1 and L_digitata_M_contig639_2_1 and L_digitata_M_contig141997_1_1) or (L_digitata_M_contig75653_1_1) or (L_digitata_M_contig141997_1_1) or (L_digitata_M_contig93098_1_1) or (L_digitata_M_contig3905_1_1) or (L_digitata_M_contig107067_1_1) or (L_digitata_M_contig119527_1_1 and L_digitata_M_contig88029_1_1 and L_digitata_M_contig149650_1_1 and L_digitata_M_contig115050_1_1) or (L_digitata_M_contig87547_1_1) or (L_digitata_M_contig22430_4_1) or (L_digitata_M_contig3618_1_1) or (L_digitata_M_contig52912_1_1) or (L_digitata_M_contig128235_1_1) or (L_digitata_M_contig90276_1_1) or (L_digitata_M_contig102862_3_1) or (L_digitata_M_contig92967_1_1) or (L_digitata_M_contig125376_1_1) | -
Pro-X aminopeptidase | a peptide with an N-terminal L-proline + H2O -> L-proline + a peptide | cytosol | - | (L_digitata_M_contig3414_1_1) or (L_digitata_M_contig8009_3_1 and L_digitata_M_contig1252_1_1) or (L_digitata_M_contig27438_1_2) or (L_digitata_M_contig3226_1_1) or (L_digitata_M_contig3226_1_1 and L_digitata_M_contig2669_1_3) or (L_digitata_M_contig8009_1_1) or (L_digitata_M_contig8009_3_1) or (L_digitata_M_contig1252_1_1) or (L_digitata_M_contig8313_2_1) or (L_digitata_M_contig68937_4_1) or (L_digitata_M_contig12852_2_1) or (L_digitata_M_contig31389_1_1) or (L_digitata_M_contig8009_2_1) or (L_digitata_M_contig53252_3_1) or (L_digitata_M_contig2698_2_1) or (L_digitata_M_contig53252_2_1) or (L_digitata_M_contig46264_3_1) | -
Aeromonas proteolytica aminopeptidase | a peptide with an N-terminal L-leucine + H2O -> L-leucine + a peptide | cytosol | - | L_digitata_M_contig122094_1_1 | -
L-leucine:NAD+ oxidoreductase(deaminating) | L-leucine + NAD+ + H2O -> H+ + ammonium + NADH + 4-methyl-2-oxopentanoate | cytosol | - | (L_digitata_M_contig135895_1_1) or (L_digitata_M_contig118364_2_1) | -
4-methyl-2-oxopentanoate dehydrogenase (lipoamide) | 4-methyl-2-oxopentanoate + a [BCAA dehydrogenase E2 protein] N6-lipoyl-L-lysine + H+ -> a [apo BCAA dehydrogenase E2 protein] N6-S-[3-methylbutanoyl]dihydrolipoyl-L-lysine + CO2 | cytosol | - | (L_digitata_M_contig5300_1_1) or (L_digitata_M_contig21433_1_1) or (L_digitata_M_contig2274_3_1) or (L_digitata_M_contig135226_2_1) or (L_digitata_M_contig80370_2_1) | -
dihydrolipoyllysine-residue (3-methylbutanoyl)transferase | 3-methylbutanoyl-CoA + an [apo BCAA dehydrogenase E2 protein] N6-dihydrolipoyl-L-lysine <-> a [apo BCAA dehydrogenase E2 protein] N6-S-[3-methylbutanoyl]dihydrolipoyl-L-lysine + CoA | cytosol | - | (L_digitata_M_contig10766_2_1 and L_digitata_M_contig130776_1_1 and L_digitata_M_contig107420_1_1) or (L_digitata_M_contig10766_2_1 and L_digitata_M_contig107420_1_1) | -
RXN-17525 | NADPH + H+ + 4-methyl-2-oxopentanoate -> (R)-2-hydroxy-4-methylpentanoate + NADP+ | cytosol | - | L_digitata_M_contig47779_1_1 and L_digitata_M_contig47779_2_4 and L_digitata_M_contig79085_2_1 and L_digitata_M_contig13163_3_1 | -
L-methionine aminopeptidase | a peptide with an N-terminal L-methionine + H2O -> L-methionine + a peptide | cytosol | - | (L_digitata_M_contig17357_2_1) or (L_digitata_M_contig28071_1_1) or (L_digitata_M_contig515_1_1) or (L_digitata_M_contig39662_2_1) or (L_digitata_M_contig7806_1_1) or (L_digitata_M_contig6609_1_1) or (L_digitata_M_contig18298_1_1) or (L_digitata_M_contig80539_1_1) or (L_digitata_M_contig39839_3_1) or (L_digitata_M_contig2975_2_1) or (L_digitata_M_contig122098_1_1 and L_digitata_M_contig16620_5_1 and L_digitata_M_contig39662_2_1 and L_digitata_M_contig515_1_1) or (L_digitata_M_contig16620_5_1 and L_digitata_M_contig122098_1_1) | -
D-aminopeptidase | a peptide with an N-terminal D-amino acid + H2O -> a peptide + a D-amino acid | cytosol | - | (L_digitata_M_contig122442_1_1) or (L_digitata_M_contig10729_3_1) | -
3.4.11.2-RXN | a peptide with an N-terminal L-alanine + H2O -> L-alanine + a peptide | cytosol | - | (L_digitata_M_contig34353_1_2 and L_digitata_M_contig72405_1_1 and L_digitata_M_contig148065_1_1 and L_digitata_M_contig89190_1_1 and L_digitata_M_contig88248_1_1) or (L_digitata_M_contig88248_1_1 and L_digitata_M_contig148065_1_1) or (L_digitata_M_contig137032_1_1 and L_digitata_M_contig126512_1_1) or (L_digitata_M_contig17863_1_1) or (L_digitata_M_contig56188_1_1) or (L_digitata_M_contig148065_1_1) or (L_digitata_M_contig89190_1_1 and L_digitata_M_contig72405_1_1) or (L_digitata_M_contig88248_1_1) or (L_digitata_M_contig3141_1_1) or (L_digitata_M_contig34353_1_2 and L_digitata_M_contig88248_1_1 and L_digitata_M_contig148065_1_1) or (L_digitata_M_contig34353_1_2) or (L_digitata_M_contig54442_2_1) or (L_digitata_M_contig39225_1_1) or (L_digitata_M_contig116233_1_1) or (L_digitata_M_contig129410_1_1) or (L_digitata_M_contig151766_1_1) or (L_digitata_M_contig112185_1_1) or (L_digitata_M_contig101909_1_1) | -
3.4.21.92-RXN | a peptide with an N-terminal L-aspartate + H2O -> L-aspartate + a peptide | cytosol | - | (L_digitata_M_contig40746_1_1) or (L_digitata_M_contig6590_1_1) or (L_digitata_M_contig40746_1_1 and L_digitata_M_contig37780_1_2) or (L_digitata_M_contig37780_1_2) | -
3.4.11.1-RXN | a peptide with an N-terminal Xaa-L-proline + H2O -> a proteinogenic amino acid + a peptide with an N-terminal L-proline + H+ | cytosol | - | (L_digitata_M_contig4507_1_1) or (L_digitata_M_contig7212_1_1) or (L_digitata_M_contig22469_2_1) or (L_digitata_M_contig9765_1_1) or (L_digitata_M_contig6587_1_1) or (L_digitata_M_contig75653_1_1) or (L_digitata_M_contig3905_1_1) or (L_digitata_M_contig119527_1_1 and L_digitata_M_contig88029_1_1 and L_digitata_M_contig149650_1_1 and L_digitata_M_contig115050_1_1) or (L_digitata_M_contig87547_1_1) or (L_digitata_M_contig120955_1_1) or (L_digitata_M_contig128235_1_1) or (L_digitata_M_contig92967_1_1) or (L_digitata_M_contig125376_1_1) | -
dipeptidyl-peptidase | a dipeptidyl-peptidase I substrate + H2O -> a dipeptide + a peptide + 2 H+ | cytosol | - | (L_digitata_M_contig44959_1_1) or (L_digitata_M_contig26262_1_1 and L_digitata_M_contig45996_1_3) or (L_digitata_M_contig23627_1_1 and L_digitata_M_contig41382_1_1 and L_digitata_M_contig54465_1_1) or (L_digitata_M_contig45996_3_1) or (L_digitata_M_contig41382_1_1) or (L_digitata_M_contig45073_1_1) or (L_digitata_M_contig85650_2_1 and L_digitata_M_contig15576_1_1 and L_digitata_M_contig92944_1_1 and L_digitata_M_contig136881_1_1) or (L_digitata_M_contig45996_3_1 and L_digitata_M_contig45073_1_1 and L_digitata_M_contig26262_1_1 and L_digitata_M_contig23627_1_1 and L_digitata_M_contig41382_1_1 and L_digitata_M_contig54465_1_1 and L_digitata_M_contig45996_1_3) or (L_digitata_M_contig51558_1_1) or (L_digitata_M_contig54465_1_1) or (L_digitata_M_contig45996_3_1 and L_digitata_M_contig45073_1_1) or (L_digitata_M_contig26516_1_1) or (L_digitata_M_contig590_5_1) or (L_digitata_M_contig16744_1_1) or (L_digitata_M_contig15492_1_1) or (L_digitata_M_contig16748_1_1 and L_digitata_M_contig93401_1_1 and L_digitata_M_contig58522_1_1 and L_digitata_M_contig73797_1_1 and L_digitata_M_contig86330_1_1 and L_digitata_M_contig42959_1_1 and L_digitata_M_contig16744_1_1) | -